Organism: Flavihumibacter rivuli IMCC34838, genome GCF_018595685.2 (Bacteroidota); 9 of 9 orthologous groups of one pathway present.

- LpxA, Acyl-[acyl carrier protein]--UDP-N-acetylglucosamine O-acyltransferase (COG1043; EC 2.3.1.129): KJS94_RS17375 (WP_214449302.1, 268 aa)
- LpxC, UDP-3-O-acyl-N-acetylglucosamine deacetylase (COG0774; EC 3.5.1.108): KJS94_RS17380 (WP_214449303.1, 469 aa)
- LpxD, UDP-3-O-[3-hydroxymyristoyl] glucosamine N-acyltransferase (COG1044; EC 2.3.1.191): KJS94_RS15865 (WP_214448458.1, 316 aa), KJS94_RS17385 (WP_214449304.1, 348 aa)
- LpxB, Lipid A disaccharide synthetase (COG0763; EC 2.4.1.182): KJS94_RS08405 (WP_214447666.1, 367 aa)
- LpxK, Tetraacyldisaccharide-1-P 4'-kinase (Lipid A 4'-kinase) (COG1663; EC 2.7.1.130): KJS94_RS05855 (WP_214446379.1, 358 aa)
- KdsA, 3-deoxy-D-manno-octulosonic acid (KDO) 8-phosphate synthase (COG2877; EC 2.5.1.55): KJS94_RS02500 (WP_214447175.1, 273 aa)
- KdsB, CMP-2-keto-3-deoxyoctulosonic acid synthetase (COG1212; EC 2.7.7.38): KJS94_RS13320 (WP_239804166.1, 238 aa)
- KdtA, 3-deoxy-D-manno-octulosonic-acid transferase (COG1519; EC 2.4.99.12;EC 2.4.99.13): KJS94_RS08210 (WP_214447704.1, 422 aa)
- LpxP, Palmitoleoyl-ACP: Kdo2-lipid-IV acyltransferase (COG1560; EC 2.3.1.242): KJS94_RS16175 (WP_214448398.1, 308 aa)

Pathway or system: Lipid A biosynthesis.
